L-tryptophan biosynthesis in Roseibium suaedae

Class: Amino-acid biosynthesis. Proteins placed by automatic annotation (unreviewed entries).

Sub-pathway: L-tryptophan from chorismate
Step 1 of 5: anthranilate synthase (EC 4.1.3.27). Genes: SAMN05444272_1202 (A0A1M7CL95)
  chorismate + L-glutamine = anthranilate + pyruvate + L-glutamate + H(+) [RHEA:21732]
Step 2 of 5: anthranilate phosphoribosyltransferase (EC 2.4.2.18). Genes: trpD (SAMN05444272_3006, A0A1M7KWZ9)
  N-(5-phospho-beta-D-ribosyl)anthranilate + diphosphate = 5-phospho-alpha-D-ribose 1-diphosphate + anthranilate [RHEA:11768]
Step 3 of 5: phosphoribosylanthranilate isomerase (EC 5.3.1.24). Genes: trpF (SAMN05444272_3389, A0A1M7MGW3)
  N-(5-phospho-beta-D-ribosyl)anthranilate = 1-(2-carboxyphenylamino)-1-deoxy-D-ribulose 5-phosphate [RHEA:21540]
Step 4 of 5: indole-3-glycerol-phosphate synthase (EC 4.1.1.48). Genes: trpC (SAMN05444272_3007, A0A1M7KXJ1)
  1-(2-carboxyphenylamino)-1-deoxy-D-ribulose 5-phosphate + H(+) = (1S,2R)-1-C-(indol-3-yl)glycerol 3-phosphate + CO2 + H2O [RHEA:23476]
Step 5 of 5: tryptophan synthase (EC 4.2.1.20). Genes: trpB (SAMN05444272_3388, A0A1M7MFQ2), trpA (SAMN05444272_3386, A0A1M7MGP4)
  (1S,2R)-1-C-(indol-3-yl)glycerol 3-phosphate + L-serine = D-glyceraldehyde 3-phosphate + L-tryptophan + H2O [RHEA:10532]
